XMP biosynthesis via salvage pathway in Gemella haemolysans ATCC 10379

Class: Purine metabolism. Proteins placed by automatic annotation (unreviewed entries).

Sub-pathway: XMP from xanthine
Step 1 of 1: xanthine phosphoribosyltransferase (EC 2.4.2.22). Genes: xpt (GEMHA0001_0761, C5NUA9)
  XMP + diphosphate = xanthine + 5-phospho-alpha-D-ribose 1-diphosphate [RHEA:10800]
